S-adenosylmethioninamine biosynthesis in Neogale vison

Class: Amine and polyamine biosynthesis. Proteins placed by automatic annotation (unreviewed entries).

Sub-pathway: S-adenosylmethioninamine from S-adenosyl-L-methionine
Step 1 of 1: adenosylmethionine decarboxylase (EC 4.1.1.50). Genes: B4DZ60 (U6CZS0), AMD1 (A0A8C7ADH0)
  S-adenosyl-L-methionine + H(+) = S-adenosyl 3-(methylsulfanyl)propylamine + CO2 [RHEA:15981]
